Organism: Thermostichus lividus PCC 6715, genome GCF_002754935.1 (Cyanobacteriota); 14 of 27 orthologous groups of one pathway present.

- FimT, Type IV pilus assembly protein FimT or FimU (COG4970): BRW62_RS09460 (WP_099799223.1, 191 aa), BRW62_RS12940 (WP_099799748.1, 169 aa), BRW62_RS12945 (WP_099799749.1, 169 aa)
- GspD, Type II/type III secretion systems/type IV pilus secretin GspD/PulD/PilQ/YscC/InvG/EscC/HrcC,GspD/ SctC family (COG1450): BRW62_RS03890 (WP_099798360.1, 763 aa)
- GspE, Type II secretion system/type IV pilus assembly ATPase GspE/PulE/PilB (COG2804): BRW62_RS07750 (WP_099798966.1, 673 aa)
- GspF, Type II secretion system/type IV pilus membrane platform protein GspF/PulF/PilC (COG1459): BRW62_RS07740 (WP_099798964.1, 406 aa)
- GspL, Type II secretion system/type IV pilus alignment protein GspL/PulL/PilM (COG4972): BRW62_RS03875 (WP_227517559.1, 359 aa)
- GspM, Type II secretion system/type IV pilus alignment protein GspM/PulM/PilN (COG3166): BRW62_RS03880 (WP_099798358.1, 232 aa)
- GspO, Type II secretion system/type IV prepilin peptidase GspO/PulO/PilD (COG1989): BRW62_RS11370 (WP_257790480.1, 257 aa)
- GspO, Type II secretion system/type IV prepilin peptidase GspO/PulO/PilD (COG2165): BRW62_RS08210 (WP_227517666.1, 138 aa), BRW62_RS14825 (WP_099799632.1, 149 aa)
- PulJ, Type II secretion system protein PulJ/XcpW (COG4795): BRW62_RS09465 (WP_099799224.1, 330 aa), BRW62_RS12950 (WP_198406065.1, 226 aa)
- PilO, Type II secretion system/type IV pilus alignment protein PilO (COG3167): BRW62_RS03885 (WP_099798359.1, 250 aa)
- PilE, Type IV pilus minor pilin/pseudopilin PilE (COG4968): BRW62_RS14830 (WP_099799704.1, 156 aa)
- PilF, Type IV pilus assembly pilotin PilF, contains TPR repeats (COG3063): BRW62_RS05765 (WP_099798655.1, 314 aa)
- PilT, Type IV pilus retraction ATPase PilT/PilU (COG2805): BRW62_RS01350 (WP_099797806.1, 470 aa), BRW62_RS07745 (WP_099798965.1, 365 aa)
- PilX, Type IV pilus assembly protein PilX (COG4726): BRW62_RS12930 (WP_099799746.1, 580 aa)
Not found in this genome: EpsS (COG6003), GspC (COG3031), GspN (COG6001), GspS (COG6002), ComE (COG4796), FimV (COG3170), PilA (COG4969), PilJ (COG6004), PilV (COG4967), PilW (COG4966), PilY1 (COG3419), PilX2 (COG6006), PilY2 (COG6005)

Pathway or system: Type II secretion/Type IV pili.
